Organism: Sequoiadendron giganteum
Source: MapMan bin assignment (PLAZA 5.0)

Genes assigned to this bin (1):
- SEGI_40073

MapMan bin: Vesicle trafficking > post-Golgi trafficking > target membrane fusion > membrane fusion complexes > Qb-type SNARE components > membrin-group component
Identifier: 22.3.5.1.2.2
Parent bin: Vesicle trafficking > post-Golgi trafficking > target membrane fusion > membrane fusion complexes > Qb-type SNARE components
